Organism: Oryza alta
Source: MapMan bin assignment (PLAZA 5.0)

Genes assigned to this bin (2):
- GWHGAZTO035107
- GWHGAZTO084031

MapMan bin: Protein homeostasis > ubiquitin-proteasome system > N-degron pathways > Arg/N-degron pathway > N-terminal modification > arginyl-tRNA-protein transferase (ATE)
Identifier: 19.2.1.2.1.2
Parent bin: Protein homeostasis > ubiquitin-proteasome system > N-degron pathways > Arg/N-degron pathway > N-terminal modification
